Myo-inositol biosynthesis in Podarcis muralis

Class: Polyol metabolism. Proteins placed by automatic annotation (unreviewed entries).

Sub-pathway: myo-inositol from D-glucose 6-phosphate
Step 1 of 2: inositol-3-phosphate synthase (EC 5.5.1.4). Genes: ISYNA1 (A0A670KC95)
  D-glucose 6-phosphate = 1D-myo-inositol 3-phosphate [RHEA:10716]
Step 2 of 2: inositol-phosphate phosphatase (EC 3.1.3.25); D-galactose 1-phosphate phosphatase (EC 3.1.3.94). Genes: IMPA1 (A0A670IG25)
  a myo-inositol phosphate + H2O = myo-inositol + phosphate [RHEA:24056]
  1D-myo-inositol 1-phosphate + H2O = myo-inositol + phosphate [RHEA:27670]
  adenosine 2'-phosphate + H2O = adenosine + phosphate [RHEA:37343]
  1D-myo-inositol 2-phosphate + H2O = myo-inositol + phosphate [RHEA:44152]
  alpha-D-glucose 1-phosphate + H2O = D-glucose + phosphate [RHEA:19933]
  1D-myo-inositol 6-phosphate + H2O = myo-inositol + phosphate [RHEA:44160]
  glycerol 2-phosphate + H2O = glycerol + phosphate [RHEA:13105]
  1D-myo-inositol 5-phosphate + H2O = myo-inositol + phosphate [RHEA:44156]
  alpha-D-galactose 1-phosphate + H2O = D-galactose + phosphate [RHEA:29315]
  1D-myo-inositol 4-phosphate + H2O = myo-inositol + phosphate [RHEA:30735]
  1D-myo-inositol 3-phosphate + H2O = myo-inositol + phosphate [RHEA:30739]
  D-glucose 6-phosphate + H2O = D-glucose + phosphate [RHEA:16689]
  beta-D-fructose 1-phosphate + H2O = D-fructose + phosphate [RHEA:35603]
  scyllo-inositol 1-phosphate + H2O = scyllo-inositol + phosphate [RHEA:82131]

Not placed at a step:
Other members. Genes: IMPA2 (A0A670IKJ6)
